Organism: Chitinophaga oryziterrae. Proteins placed by automatic annotation (unreviewed entries).

Member: aldose 1-epimerase (EC 5.1.3.3). Genes: GO495_12450 (A0A6N8JA73), GO495_18850 (A0A6N8JED7)
  alpha-D-glucose = beta-D-glucose [RHEA:10264]

Pathway: hexose metabolism (carbohydrate metabolism) in Chitinophaga oryziterrae.
